A KEGG organism pathway
Organism: Rhizobium rhizogenes K84 (Prokaryotes > Bacteria > Alphaproteobacteria > Rhizobium)
The steps and any description are KEGG's general ones. This genome's genes are matched to them by orthology.

Reaction sequence 1
1. L-Aspartate => 4-Phospho-L-aspartate. ATP + L-Aspartate <=> ADP + 4-Phospho-L-aspartate (R00480, EC 2.7.2.4). Catalysed by aspartate kinase: lysC (Arad_4131).
2. 4-Phospho-L-aspartate => L-Aspartate 4-semialdehyde. L-Aspartate 4-semialdehyde + Orthophosphate + NADP+ <=> 4-Phospho-L-aspartate + NADPH + H+ (R02291, EC 1.2.1.11). Catalysed by aspartate-semialdehyde dehydrogenase: asd (Arad_4918).
3. L-Aspartate 4-semialdehyde => (2S,4S)-4-Hydroxy-2,3,4,5-tetrahydrodipicolinate. L-Aspartate 4-semialdehyde + Pyruvate <=> (2S,4S)-4-Hydroxy-2,3,4,5-tetrahydrodipicolinate + H2O (R10147, EC 4.3.3.7). Catalysed by 4-hydroxy-tetrahydrodipicolinate synthase: dapAch2 (Arad_1582), dapA (Arad_2030), dapAch1 (Arad_7124), dapAch2 (Arad_7654), dapAf2 (Arad_7746), dapAf3 (Arad_8142), dapAb (Arad_8792), dapA (Arad_9608), dapAch1 (Arad_9769), dapAf1 (Arad_9781).
4. (2S,4S)-4-Hydroxy-2,3,4,5-tetrahydrodipicolinate => 2,3,4,5-Tetrahydrodipicolinate. 2,3,4,5-Tetrahydrodipicolinate + NAD+ + H2O <=> (2S,4S)-4-Hydroxy-2,3,4,5-tetrahydrodipicolinate + NADH + H+ (R04198, EC 1.17.1.8). Catalysed by 4-hydroxy-tetrahydrodipicolinate reductase: dapB1 (Arad_0295). Alternatively: 2,3,4,5-Tetrahydrodipicolinate + NADP+ + H2O <=> (2S,4S)-4-Hydroxy-2,3,4,5-tetrahydrodipicolinate + NADPH + H+ (R04199, EC 1.17.1.8). Catalysed by 4-hydroxy-tetrahydrodipicolinate reductase: dapB1.
5. 2,3,4,5-Tetrahydrodipicolinate => N-Succinyl-2-L-amino-6-oxoheptanedioate. Succinyl-CoA + 2,3,4,5-Tetrahydrodipicolinate + H2O <=> CoA + N-Succinyl-2-L-amino-6-oxoheptanedioate (R04365, EC 2.3.1.117). Catalysed by 2,3,4,5-tetrahydropyridine-2,6-dicarboxylate N-succinyltransferase: dapD (Arad_0685).
6. N-Succinyl-2-L-amino-6-oxoheptanedioate <=> N-Succinyl-LL-2,6-diaminoheptanedioate. N-Succinyl-LL-2,6-diaminoheptanedioate + 2-Oxoglutarate <=> N-Succinyl-2-L-amino-6-oxoheptanedioate + L-Glutamate (R04475, EC 2.6.1.17). Catalysed by acetylornithine/N-succinyldiaminopimelate aminotransferase: argD1 (Arad_0775).
7. N-Succinyl-LL-2,6-diaminoheptanedioate => LL-2,6-Diaminoheptanedioate. N-Succinyl-LL-2,6-diaminoheptanedioate + H2O <=> Succinate + LL-2,6-Diaminoheptanedioate (R02734, EC 3.5.1.18). Catalysed by succinyl-diaminopimelate desuccinylase: dapE2 (Arad_0684), argE (Arad_7098), argE (Arad_8269).
8. LL-2,6-Diaminoheptanedioate <=> meso-2,6-Diaminoheptanedioate (R02735, EC 5.1.1.7). Catalysed by diaminopimelate epimerase: dapF (Arad_4405).
9. meso-2,6-Diaminoheptanedioate => L-Lysine. meso-2,6-Diaminoheptanedioate <=> L-Lysine + CO2 (R00451, EC 4.1.1.20). Catalysed by diaminopimelate decarboxylase: lysA (Arad_4200), lysA (Arad_8234).

Further reactions
- meso-2,6-Diaminoheptanedioate => UDP-N-acetylmuramoyl-L-alanyl-gamma-D-glutamyl-meso-2,6-diaminopimelate. ATP + UDP-N-acetylmuramoyl-L-alanyl-D-glutamate + meso-2,6-Diaminoheptanedioate <=> ADP + Orthophosphate + UDP-N-acetylmuramoyl-L-alanyl-gamma-D-glutamyl-meso-2,6-diaminopimelate (R02788, EC 6.3.2.13). Catalysed by UDP-N-acetylmuramoyl-L-alanyl-D-glutamate--2,6-diaminopimelate ligase: murE (Arad_3002).
- UDP-N-acetylmuramoyl-L-alanyl-gamma-D-glutamyl-meso-2,6-diaminopimelate => UDP-N-acetylmuramoyl-L-alanyl-D-glutamyl-6-carboxy-L-lysyl-D-alanyl-D-alanine. ATP + UDP-N-acetylmuramoyl-L-alanyl-gamma-D-glutamyl-meso-2,6-diaminopimelate + D-Alanyl-D-alanine <=> ADP + Orthophosphate + UDP-N-acetylmuramoyl-L-alanyl-D-glutamyl-6-carboxy-L-lysyl-D-alanyl-D-alanine (R04617, EC 6.3.2.10). Catalysed by UDP-N-acetylmuramoyl-tripeptide--D-alanyl-D-alanine ligase: murF (Arad_3001).
- L-Homoserine <=> L-Aspartate 4-semialdehyde. L-Homoserine + NAD+ <=> L-Aspartate 4-semialdehyde + NADH + H+ (R01773, EC 1.1.1.3). Catalysed by homoserine dehydrogenase: thrA (Arad_2162).
- L-Homoserine <=> L-Aspartate 4-semialdehyde. L-Homoserine + NADP+ <=> L-Aspartate 4-semialdehyde + NADPH + H+ (R01775, EC 1.1.1.3). Catalysed by homoserine dehydrogenase: thrA.

The pathway described above: Lysine biosynthesis - Rhizobium rhizogenes K84
KEGG pathway ara00300
Class: Metabolism > Amino acid metabolism

Modules complete in this genome
- Lysine biosynthesis, succinyl-DAP pathway, aspartate => lysine (M00016)
